Bacterial cellulose biosynthesis in Pseudacidovorax intermedius

Class: Glycan metabolism. Proteins placed by automatic annotation (unreviewed entries).

Member: cellulose synthase (UDP-forming) (EC 2.4.1.12). Genes: DFR41_102166 (A0A370FPG1)
  [(1->4)-beta-D-glucosyl](n) + UDP-alpha-D-glucose = [(1->4)-beta-D-glucosyl](n+1) + UDP + H(+) [RHEA:19929]
Other members. Genes: NS331_25025 (A0A147GL21), DFR41_10845 (A0A370FEV7), DFR41_102165 (A0A370FIZ7), DFR41_102163 (A0A370FK79)
